One subsystem of EMBL GEMs Acidaminococcus timonensis Marseille P2764, a genome-scale metabolic model of Acidaminococcus timonensis Marseille P2764: 57 reactions and 39 genes.
The model file names no subsystems; reactions are grouped by the subsystem or pathway that their identifiers have in BiGG, VMH, KEGG or MetaCyc, so a group may be only a fragment of its pathway.

reaction | equation | compartment | EC | gene rule | PMID
Arabinose-5-phosphate isomerase | D-Ribulose 5-phosphate ⇌ D-Arabinose 5-phosphate | cytosol | 5.3.1.13 | BQ5462_RS10760 | -
N-acetylmuramate 6-phosphate hydrolase | N-acetylmuramate 6-phosphate + H2O → N-Acetyl-D-glucosamine 6-phosphate + D-Lactate | cytosol | 4.2.1.126 | murQ | -
N-acetylglucosamine-6-phosphate deacetylase | N-Acetyl-D-glucosamine 6-phosphate + H2O → Acetate + D-Glucosamine 6-phosphate | cytosol | 3.5.1.25 | nagA | -
N-acetylmannosamine 6-phosphate epimerase | N-Acetyl-D-mannosamine 6-phosphate ⇌ N-Acetyl-D-glucosamine 6-phosphate | cytosol | 5.1.3.9 | - | -
Allantoate amidohydrolase | Allantoate + 2 H+ + 2 H2O → CO2 + 2 Ammonium + (-)-Ureidoglycolate | cytosol | 3.5.3.9 | WP_083378146.1 | -
Altronate hydrolase | D-Altronate → 2-Dehydro-3-deoxy-D-gluconate + H2O | cytosol | 4.2.1.7 | WP_076978294.1 | -
N-acetyl-D-mannosamine kinase | N-Acetyl-D-mannosamine + ATP → N-Acetyl-D-mannosamine 6-phosphate + ADP + H+ | cytosol | 2.7.1.60 | - | -
L-fucose isomerase | D Arabinose ⇌ D-Ribulose | cytosol | 5.3.1.3 | mutS | -
3,5-cyclic-nucleotide phosphodiesterase | H2O + Cyclic diguanosine monophosphate → H+ + 5-Phosphoguanylyl(3->5)guanosine | cytosol | - | BQ5462_RS03565 or BQ5462_RS08830 | -
Cytidine hydrolase | Cytidine + H2O → Cytosine + D-Ribose | cytosol | 3.2.2.8 | BQ5462_RS08040 | -
Ribokinase | ATP + D-Ribose → ADP + H+ + Alpha-D-Ribose 5-phosphate | cytosol | 2.7.1.15 | - | -
Phosphopentomutase | Alpha-D-Ribose 1-phosphate ⇌ Alpha-D-Ribose 5-phosphate | cytosol | 5.4.2, 5.4.2.2, 5.4.2.7 | BQ5462_RS03185 or BQ5462_RS04145 | -
Ribose 5-phosphate phosphatase | H2O + Alpha-D-Ribose 5-phosphate → Phosphate + D-Ribose | cytosol | - | BQ5462_RS02400 | -
Beta-fructofuranosidase | H2O + Sucrose 6-phosphate → D-Fructose + D-Glucose 6-phosphate | cytosol | 3.2.1.26 | - | -
Hexokinase (D-fructose:ATP) | ATP + D-Fructose → ADP + D-Fructose 6-phosphate + H+ | cytosol | 2.7.1.4 | - | -
Phosphoglucomutase | D-Glucose 1-phosphate ⇌ D-Glucose 6-phosphate | cytosol | 5.4.2.5 | BQ5462_RS03185 or glmM or gpmI | -
Fructose-1-phosphate kinase | ATP + D-Fructose 1-phosphate → ADP + D-Fructose 1,6-bisphosphate + H+ | cytosol | 2.7.1.56 | pfkB | -
Glycerol-3-phosphate dehydrogenase (NADP) | Glycerol 3-phosphate + NADP+ ⇌ Dihydroxyacetone phosphate + H+ + NADPH | cytosol | 1.1.1.94 | BQ5462_RS08410 | -
Alkaline phosphatase | Dihydroxyacetone phosphate + H2O → Dihydroxyacetone + Phosphate | cytosol | 3.1.3.2 | BQ5462_RS00905 | -
Glycerol-3-phosphatase | Glycerol 3-phosphate + H2O → Glycerol + Phosphate | cytosol | 3.1.3.21 | BQ5462_RS02400 | -
Glycerol dehydrogenase | Glycerol + NAD+ → Dihydroxyacetone + H+ + NADH | cytosol | 1.1.1.6 | BQ5462_RS07510 | -
Galactarate dehydratase | D-Galactarate → 5-Dehydro-4-deoxy-D-glucarate + H2O | cytosol | 4.2.1.42 | garD | -
5-dehydro-4-deoxyglucarate aldolase | 5-Dehydro-4-deoxy-D-glucarate → 2-Hydroxy-3-oxopropanoate + Pyruvate | cytosol | 4.1.2.20 | - | -
Hydroxypyruvate isomerase | Hydroxypyruvate ⇌ 2-Hydroxy-3-oxopropanoate | cytosol | 5.3.1.22 | - | -
Tartronate semialdehyde reductase | 2-Hydroxy-3-oxopropanoate + H+ + NADH ⇌ (R)-Glycerate + NAD+ | cytosol | 1.1.1.60 | - | -
Glucarate dehydratase | D-Glucarate → 5-Dehydro-4-deoxy-D-glucarate + H2O | cytosol | 4.2.1.40 | BQ5462_RS01440 or BQ5462_RS01595 | -
Glucuronate isomerase (D-galacturonate) | D-Galacturonate ⇌ D-Tagaturonate | cytosol | 5.3.1.12 | - | -
Tagaturonate reductase | D-Altronate + NAD+ ⇌ H+ + NADH + D-Tagaturonate | cytosol | 1.1.1.58 | - | -
Hydroxypyruvate reductase (NADH) | H+ + Hydroxypyruvate + NADH → (R)-Glycerate + NAD+ | cytosol | 1.1.1.81 | BQ5462_RS01430 or serA | -
Lacaldehyde reductase (S-propane-1,2-diol forming) | H+ + L-Lactaldehyde + NADH ⇌ (S)-Propane-1,2-diol + NAD+ | cytosol | 1.1.1.77 | BQ5462_RS09365 | -
Malate decarboxylating oxidoreductase (decarboxylating) | D-Malate + NAD+ → CO2 + NADH + Pyruvate | cytosol | 1.1.1.83 | BQ5462_RS02260 | -
Methylmalonyl-CoA decarboxylase | H+ + (S)-Methylmalonyl-CoA → CO2 + Propanoyl-CoA | cytosol | 4.1.1.9 | - | -
Pyruvate synthase | 2-Oxobutanoate + CoA + Ferredoxin (oxidized form 4:2) ⇌ CO2 + H+ + Propanoyl-CoA + Ferredoxin (reduced form 4:2) | cytosol | - | - | -
4-methyl-2-oxopentaoate dehydrogenase (ferredoxin) | 4-Methyl-2-oxopentanoate + CoA + Ferredoxin (oxidized form 4:2) ⇌ CO2 + H+ + Isovaleryl-CoA + Ferredoxin (reduced form 4:2) | cytosol | - | - | -
3-methyl-2-oxopentanoate dehydrogenase (ferredoxin) | (S)-3-Methyl-2-oxopentanoate + CoA + Ferredoxin (oxidized form 4:2) ⇌ CO2 + H+ + 2-Methylbutanoyl-CoA + Ferredoxin (reduced form 4:2) | cytosol | - | - | -
3-oxoacid CoA-transferase (Succinyl-CoA: 3-methylbutanoate) | Succinyl-CoA + 3-Methylbutanoic acid ⇌ Succinate + Isovaleryl-CoA | cytosol | - | BQ5462_RS02545 | -
Propanoyl-CoA: succinate CoA-transferase | Propanoyl-CoA + Succinate → Propionate (n-C3:0) + Succinyl-CoA | cytosol | 2.8.3.1 | BQ5462_RS01395 or BQ5462_RS02670 | -
Acetate-CoA ligase (ADP-forming) | ATP + CoA + Propionate (n-C3:0) → ADP + Phosphate + Propanoyl-CoA | cytosol | 6.2.1.13 | - | -
Phosphate acetyltransferase | Phosphate + Propanoyl-CoA → CoA + Propanoyl phosphate | cytosol | 2.3.1.8 | pta | -
Propionate kinase | ADP + Propanoyl phosphate ⇌ ATP + Propionate (n-C3:0) | cytosol | 2.7.2.15 | BQ5462_RS05275 | -
2-Oxobutanoate formate lyase | 2-Oxobutanoate + CoA → Formate + Propanoyl-CoA | cytosol | 2.3.1.54 | pflA and pflB | -
Phosphoglycolate phosphatase | 2-Phosphoglycolate + H2O → Glycolate + Phosphate | cytosol | 3.1.3.18 | BQ5462_RS08260 or BQ5462_RS08990 | -
Phosphomannomutase | D-Mannose 1-phosphate ⇌ D-Mannose 6-phosphate | cytosol | 5.4.2.8 | BQ5462_RS03185 or glmM | -
Mannose 6-phosphate phosphatase | H2O + D-Mannose 6-phosphate → D-Mannose + Phosphate | cytosol | - | BQ5462_RS02400 | -
Hexokinase (D-mannose:ATP) | ATP + D-Mannose → ADP + H+ + D-Mannose 6-phosphate | cytosol | 2.7.1.7 | - | -
Phosphopentomutase 2 (deoxyribose) | 2-Deoxy-D-ribose 1-phosphate ⇌ 2-Deoxy-D-ribose 5-phosphate | cytosol | 5.4.2.7 | BQ5462_RS04145 | -
L(+)-tartrate dehydratase | L-tartrate → H2O + Oxaloacetate | cytosol | 4.2.1.32 | ttdA and ttdB | -
UDPglucose 4-epimerase | UDPglucose ⇌ UDPgalactose | cytosol | 5.1.3.2 | galE or BQ5462_RS07825 | -
Uridine hydrolase | H2O + Uridine → D-Ribose + Uracil | cytosol | 3.2.2.3 | BQ5462_RS08040 | -
Amylomaltase (maltotriose) | Maltose + Maltotriose → D-Glucose + Maltotetraose | cytosol | 2.4.1.25 | malQ | -
Amylomaltase (maltotetraose) | Maltose + Maltotetraose → D-Glucose + Maltopentaose | cytosol | 2.4.1.25 | malQ | -
Amylomaltase (maltopentaose) | Maltose + Maltopentaose → D-Glucose + Maltohexaose | cytosol | 2.4.1.25 | malQ | -
Amylomaltase (maltohexaose) | Maltose + Maltohexaose → D-Glucose + Maltoheptaose | cytosol | 2.4.1.25 | malQ | -
Maltodextrin phosphorylase (maltoheptaose) | Maltoheptaose + Phosphate ⇌ D-Glucose 1-phosphate + Maltohexaose | cytosol | 2.4.1.1 | - | -
Maltodextrin phosphorylase (maltopentaose) | Maltopentaose + Phosphate ⇌ D-Glucose 1-phosphate + Maltotetraose | cytosol | 2.4.1.1 | - | -
Maltodextrin phosphorylase (maltohexaose) | Maltohexaose + Phosphate ⇌ D-Glucose 1-phosphate + Maltopentaose | cytosol | 2.4.1.1 | - | -
Maltodextrin glucosidase (maltotetraose) | H2O + Maltotetraose → D-Glucose + Maltotriose | cytosol | - | - | -

Genes: BQ5462_RS10760, murQ, nagA, BQ5462_RS00905, WP_083378146.1, WP_076978294.1, malQ, mutS, BQ5462_RS03565, BQ5462_RS08830, BQ5462_RS08040, pfkB, BQ5462_RS08410, BQ5462_RS02400, garD, BQ5462_RS01440, BQ5462_RS01595, BQ5462_RS07510, BQ5462_RS01430, serA, BQ5462_RS09365, BQ5462_RS02260, pflA, pflB, BQ5462_RS02545, BQ5462_RS08260, BQ5462_RS08990, BQ5462_RS03185, glmM, gpmI, BQ5462_RS05275, BQ5462_RS01395, BQ5462_RS02670, BQ5462_RS04145, pta, ttdA, ttdB, galE, BQ5462_RS07825

Subsystem: Alternate Carbon Metabolism